A KEGG organism pathway
Organism: Thermoplasma acidophilum (Prokaryotes > Archaea > Thermoplasmatota > Thermoplasma)
The steps and any description are KEGG's general ones. This genome's genes are matched to them by orthology.

[Reactions]
* 3-Oxo-OPC8-CoA => OPC6-CoA. OPC6-CoA + Acetyl-CoA <=> CoA + 3-Oxo-OPC8-CoA (R07891, EC 2.3.1.16). Catalysed by acetyl-CoA acyltransferase: Ta0296.
* 3-Oxo-OPC6-CoA => OPC4-CoA. OPC4-CoA + Acetyl-CoA <=> CoA + 3-Oxo-OPC6-CoA (R07895, EC 2.3.1.16). Catalysed by acetyl-CoA acyltransferase: Ta0296.
* 3-Oxo-OPC4-CoA => (+)-7-Isojasmonic acid CoA. (+)-7-Isojasmonic acid CoA + Acetyl-CoA <=> CoA + 3-Oxo-OPC4-CoA (R07899, EC 2.3.1.16). Catalysed by acetyl-CoA acyltransferase: Ta0296.

Name of this pathway: alpha-Linolenic acid metabolism - Thermoplasma acidophilum
KEGG pathway tac00592
Class: Metabolism > Lipid metabolism
